Protoheme biosynthesis in Acidomonas methanolica NBRC 104435

Class: Porphyrin-containing compound metabolism. Proteins placed by automatic annotation (unreviewed entries).

Sub-pathway: protoheme from protoporphyrin-IX
Step 1 of 1: protoporphyrin ferrochelatase (EC 4.98.1.1); coproporphyrin ferrochelatase (EC 4.99.1.9). Genes: hemH (Amme_046_015, A0A023D5L3)
  heme b + 2 H(+) = protoporphyrin IX + Fe(2+) [RHEA:22584]
  Fe-coproporphyrin III + 2 H(+) = coproporphyrin III + Fe(2+) [RHEA:49572]
